# Mismatch repair - Thermus oshimai
KEGG pathway tos03430
Organism: Thermus oshimai (Prokaryotes > Bacteria > Deinococcota > Thermus)
Derived from the reference map by orthology, which does not show that the pathway is active here.
Class: Genetic Information Processing > Replication and repair

Genes
Theos_0520: DNA mismatch repair protein MutS [K03555]
Theos_0391: MutS2 family protein [K07456]
Theos_0521: DNA mismatch repair enzyme (predicted ATPase) [K03572]
Theos_1787: DNA/RNA helicase, superfamily I [K03657; EC 5.6.2.4]
Theos_1184: single-stranded DNA-specific exonuclease [K07462; EC 3.1.-.-]
Theos_2123: single stranded DNA-binding protein [K03111]
Theos_2498: single-stranded DNA-binding protein [K03111]
Theos_2188: DNA-directed DNA polymerase III PolC [K02337; EC 2.7.7.7]
Theos_0002: DNA polymerase III, beta subunit [K02338; EC 2.7.7.7]
Theos_0014: DNA polymerase III, subunit gamma/tau [K02343; EC 2.7.7.7]
Theos_1982: hypothetical protein [K02343; EC 2.7.7.7]
Theos_0563: DNA polymerase III, delta subunit [K02340; EC 2.7.7.7]
Theos_0589: exonuclease, DNA polymerase III, epsilon subunit family [K02342; EC 2.7.7.7]
Theos_1399: DNA polymerase III, alpha subunit (gram-positive type) [K02342; EC 2.7.7.7]
Theos_0615: DNA ligase, NAD-dependent [K01972; EC 6.5.1.2]
